Organism: Pseudomonas syringae pv. pisi str. 1704B. Proteins placed by automatic annotation (unreviewed entries).

Sub-pathway: carbamoyl phosphate from L-arginine
Step 1 of 2: arginine deiminase (EC 3.5.3.6). Genes: arcA (PSYPI_18691, F3GB47)
  L-arginine + H2O = L-citrulline + NH4(+) [RHEA:19597]

Pathway: L-arginine degradation via ADI pathway (amino-acid degradation) in Pseudomonas syringae pv. pisi str. 1704B.
